Organism: Bos taurus

Inferred computationally, by protein orthology, from the curated human pathway; names of forms and residue numbers follow that pathway's proteins.

Steps, following the curated links (steps without a link are placed after those that make their inputs):

Step 1: RUNX1 binds PRMT1
Equation: PRMT1 + RUNX1:CBFB => RUNX1:CBFB:PRMT1
Compartment: nucleoplasm
Where:
  RUNX1:CBFB = complex of CBFB, A0A3Q1MAF6
  RUNX1:CBFB:PRMT1 = complex of PRMT1, RUNX1:CBFB
References, PMID: 18316480
Follows, from another pathway: CBFB binds RUNX1
Next: step 2

Step 2: PRMT1 arginine-methylates RUNX1
Equation: 2 SAM + RUNX1:CBFB:PRMT1 => 2 SAH + MeR206,MeR210-RUNX1:CBFB:PRMT1
Compartment: nucleoplasm
Enzyme or catalyst: RUNX1:CBFB:PRMT1, protein-arginine N-methyltransferase activity (active unit: PRMT1) (EC 2.1.1)
Where:
  SAM = S-adenosyl-L-methionine zwitterion
  SAH = S-adenosyl-L-homocysteine zwitterion
  MeR206,MeR210-RUNX1:CBFB:PRMT1 = complex of PRMT1, MeR206,MeR210-RUNX1 homologue A0A3Q1MAF6, CBFB
  MeR206,MeR210-RUNX1 homologue A0A3Q1MAF6: with omega-N-methyl-L-arginine at 206, omega-N-methyl-L-arginine at 210
References, PMID: 18316480, 26010396

Step 3: Core MLL complex methylates H3K4Me2-Nucleosome at the ITGA2B gene promoter
Equation: H3K4me2-Nucleosome:ITGA2B gene:RUNX1,MeR206,MeR210-RUNX1:CBFB:PRMT1:GATA1:ZFPM1:Core MLL complex:EP300:KAT2B + 2 SAM => 2 SAH + H3K4me3-Nucleosome:ITGA2B gene:RUNX1,MeR206,MeR210-RUNX1:CBFB:PRMT1:GATA1:ZFPM1:Core MLL complex:EP300:KAT2B
Compartment: nucleoplasm
Enzyme or catalyst: H3K4me2-Nucleosome:ITGA2B gene:RUNX1,MeR206,MeR210-RUNX1:CBFB:PRMT1:GATA1:ZFPM1:Core MLL complex:EP300:KAT2B, histone H3K4 methyltransferase activity (active unit: Core MLL complex)
Where:
  H3K4me2-Nucleosome:ITGA2B gene:RUNX1,MeR206,MeR210-RUNX1:CBFB:PRMT1:GATA1:ZFPM1:Core MLL complex:EP300:KAT2B = complex of Ghost homologue of ITGA2B gene, Nucleosome with H3K4me2, RUNX1,MeR206,MeR210-RUNX1:CBFB:PRMT1:GATA1:ZFPM1:Core MLL complex:EP300:KAT2B
  Nucleosome with H3K4me2 = complex of 2 H4_BOVIN (H4C3), 2 Histone H2B, 2 Histone H2A, 2 Histone H3 (H3K4me2)
  Histone H2B = any of A0A452DJK3, HIST3H2BB homologue H2BC26, H2B1_BOVIN, Homologues of HIST1H2BL, HIST1H2BN homologue H2AC12, HIST1H2BB, HIST1H2BH homologue F2Z4E8, HIST1H2BO homologue G3MXG1, HIST2H2BE homologue E1BHL3, A0A3Q1MEU7
  Homologues of HIST1H2BL = any of HIST1H2BL homologue E1B7N8, HIST1H2BL homologue E1B896, HIST1H2BL homologue E1B975, HIST1H2BL homologue E1BAA6, HIST1H2BL homologue E1BDE9, HIST1H2BL homologue E1BL10, HIST1H2BL homologue E1BL49, HIST1H2BL homologue E1BM22, HIST1H2BL homologue E1BPK0, HIST1H2BL homologue F1MJU1, HIST1H2BL homologue F1N6G1, HIST1H2BL homologue G3MWH4, HIST1H2BL homologue G3MXG7, HIST1H2BL homologue G3MXL0, HIST1H2BL homologue G3MXT2, HIST1H2BL homologue G3MYB1, HIST1H2BL homologue G3MZR4, HIST1H2BL homologue G3N011, HIST1H2BL homologue G3N080, HIST1H2BL homologue G3N0F3, HIST1H2BL homologue G3N0L9, HIST1H2BL homologue G3N1G0, HIST1H2BL homologue G3N1R5, HIST1H2BL homologue G3N3L9, HIST1H2BL homologue G5E6I9, HIST1H2BL homologue G5E6T5, H2B1_BOVIN, H2B
  Histone H2A = any of LOC528006, HIST1H2AB homologue F2Z4G5, HIST1H2AJ homologue H2AC12, A0A3Q1N7K2, H2AC6, HIST2H2AA3 homologue H2AC21, HIST2H2AC homologue F1MRN2, H2AFJ (H2AJ), H2AZ2
  Histone H3 (H3K4me2) = any of Me2K5-H3F3A (H3-3A), H31_BOVIN (LOC107131750) {N6,N6-dimethyl-L-lysine at 5}, H32_BOVIN (LOC115945173) {N6,N6-dimethyl-L-lysine at 5}
  Me2K5-H3F3A (H3-3A): with N6,N6-dimethyl-L-lysine at 5
  RUNX1,MeR206,MeR210-RUNX1:CBFB:PRMT1:GATA1:ZFPM1:Core MLL complex:EP300:KAT2B = complex of RUNX1,MeR206,MeR210-RUNX1:CBFB:PRMT1, Core MLL complex, KAT2B, EP300, GATA1:ZFPM1
  RUNX1,MeR206,MeR210-RUNX1:CBFB:PRMT1 = any of RUNX1:CBFB, MeR206,MeR210-RUNX1:CBFB:PRMT1
  Core MLL complex = any of MLL1 complex, MLL2 complex, MLL3 complex, MLL4 complex, SET1A complex, SET1B complex
  MLL1 complex = complex of WRAD complex, KMT2A dimer
  WRAD complex = complex of RBBP5, Ghost homologue of DPY30, WDR5, ASH2L
  KMT2A dimer = complex of KMT2A(1-2718), KMT2A(2719-3969)
  MLL2 complex = complex of KMT2B dimer, WRAD complex
  KMT2B dimer = complex of KMT2B(2-2062), KMT2B(2063-2715)
  MLL3 complex = complex of WRAD complex, KMT2C
  MLL4 complex = complex of A0A3Q1N7T9, WRAD complex
  SET1A complex = complex of WRAD complex, SETD1A
  SET1B complex = complex of SETD1B, WRAD complex
  GATA1:ZFPM1 = complex of GATA1, ZFPM1
  H3K4me3-Nucleosome:ITGA2B gene:RUNX1,MeR206,MeR210-RUNX1:CBFB:PRMT1:GATA1:ZFPM1:Core MLL complex:EP300:KAT2B = complex of Nucleosome with H3K4me3, Ghost homologue of ITGA2B gene, RUNX1,MeR206,MeR210-RUNX1:CBFB:PRMT1:GATA1:ZFPM1:Core MLL complex:EP300:KAT2B
  Nucleosome with H3K4me3 = complex of 2 H4_BOVIN (H4C3), 2 Histone H2B, 2 Histone H3 (H3K4me3), 2 Histone H2A
  Histone H3 (H3K4me3) = any of Me3K5-H3F3A (H3-3A), H31_BOVIN (LOC107131750) {N6,N6,N6-trimethyl-L-lysine at 5}, H32_BOVIN (LOC115945173) {N6,N6,N6-trimethyl-L-lysine at 5}
  Me3K5-H3F3A (H3-3A): with N6,N6,N6-trimethyl-L-lysine at 5
References, PMID: 22777353

Step 4: RUNX1 binds SIN3A,(SIN3B) co-repressor
Equation: PRMT6 + HDAC1 + SIN3 + RUNX1:CBFB => RUNX1:CBFB:SIN3A(SIN3B):PRMT6:HDAC1
Compartment: nucleoplasm
Inhibited by: PRMT1
Where:
  SIN3 = any of SIN3A, SIN3B-1
  RUNX1:CBFB:SIN3A(SIN3B):PRMT6:HDAC1 = complex of PRMT6, HDAC1, SIN3, RUNX1:CBFB
References, PMID: 10617663, 22777353, 18316480
Follows, from another pathway: CBFB binds RUNX1

Step 5: PRMT6 arginine methylates H3K4me2-Nucleosome at the THBS1 gene promoter
Equation: 4 SAM + RUNX1:CBFB:SIN3A,(SIN3B):PRMT6:HDAC1:THBS1 gene:H3K4me2-Nucleosome => 4 SAH + RUNX1:CBFB:SIN3A,(SIN3B):PRMT6:HDAC1:THBS1B gene:H3K4me2,H3R2me2a-Nucleosome
Compartment: nucleoplasm
Enzyme or catalyst: RUNX1:CBFB:SIN3A,(SIN3B):PRMT6:HDAC1:THBS1 gene:H3K4me2-Nucleosome, histone H3 methyltransferase activity (active unit: PRMT6)
Where:
  RUNX1:CBFB:SIN3A,(SIN3B):PRMT6:HDAC1:THBS1 gene:H3K4me2-Nucleosome = complex of Ghost homologue of THBS1 gene, Nucleosome with H3K4me2, RUNX1:CBFB:SIN3A(SIN3B):PRMT6:HDAC1
  RUNX1:CBFB:SIN3A,(SIN3B):PRMT6:HDAC1:THBS1B gene:H3K4me2,H3R2me2a-Nucleosome = complex of Ghost homologue of THBS1 gene, Nucleosome with H3K4me2 and H3R2me2a, RUNX1:CBFB:SIN3A(SIN3B):PRMT6:HDAC1
  Nucleosome with H3K4me2 and H3R2me2a = complex of 2 H4_BOVIN (H4C3), 2 Histone H2B, 2 Histone H2A, 2 Histone H3 (H3K4me2,H3R2Me2a)
  Histone H3 (H3K4me2,H3R2Me2a) = any of Me2K5,Me2aR2-H3F3A (H3-3A), Me2K5,Me2aR3-HIST1H3A (LOC107131750), Me2K5,Me2aR3-HIST2H3A (LOC115945173)
  Me2K5,Me2aR2-H3F3A (H3-3A): with N6,N6-dimethyl-L-lysine at 5, asymmetric dimethyl-L-arginine at 3
  Me2K5,Me2aR3-HIST1H3A (LOC107131750): with N6,N6-dimethyl-L-lysine at 5, asymmetric dimethyl-L-arginine at 3
  Me2K5,Me2aR3-HIST2H3A (LOC115945173): with N6,N6-dimethyl-L-lysine at 5, asymmetric dimethyl-L-arginine at 3
References, PMID: 19509293

Step 6: PRMT6 arginine methylates H3K4me2-Nucleosome at the ITGA2B gene promoter
Equation: 4 SAM + RUNX1:CBFB:SIN3A,(SIN3B):PRMT6:HDAC1:ITGA2B gene:H3K4me2-Nucleosome => 4 SAH + RUNX1:CBFB:SIN3A,(SIN3B):PRMT6:HDAC1:ITGA2B gene:H3K4me2,H3R2me2a-Nucleosome
Compartment: nucleoplasm
Enzyme or catalyst: RUNX1:CBFB:SIN3A,(SIN3B):PRMT6:HDAC1:ITGA2B gene:H3K4me2-Nucleosome, histone H3 methyltransferase activity (active unit: PRMT6)
Where:
  RUNX1:CBFB:SIN3A,(SIN3B):PRMT6:HDAC1:ITGA2B gene:H3K4me2-Nucleosome = complex of Ghost homologue of ITGA2B gene, Nucleosome with H3K4me2, RUNX1:CBFB:SIN3A(SIN3B):PRMT6:HDAC1
  RUNX1:CBFB:SIN3A,(SIN3B):PRMT6:HDAC1:ITGA2B gene:H3K4me2,H3R2me2a-Nucleosome = complex of Ghost homologue of ITGA2B gene, Nucleosome with H3K4me2 and H3R2me2a, RUNX1:CBFB:SIN3A(SIN3B):PRMT6:HDAC1
References, PMID: 22777353

Step 7: Core MLL complex methylates H3K4Me2-Nucleosome at the MIR27A gene promoter
Equation: 2 SAM + H3K4me2-Nucleosome:MIR27A gene:RUNX1,MeR206,MeR210-RUNX1:CBFB:PRMT1:GATA1:ZFPM1:Core MLL complex:EP300:KAT2B => 2 SAH + H3K4me3-Nucleosome:MIR27A gene:RUNX1,MeR206,MeR210-RUNX1:CBFB:PRMT1:GATA1:ZFPM1:Core MLL complex:EP300:KAT2B
Compartment: nucleoplasm
Enzyme or catalyst: H3K4me2-Nucleosome:MIR27A gene:RUNX1,MeR206,MeR210-RUNX1:CBFB:PRMT1:GATA1:ZFPM1:Core MLL complex:EP300:KAT2B, histone H3K4 methyltransferase activity (active unit: RUNX1,MeR206,MeR210-RUNX1:CBFB:PRMT1:GATA1:ZFPM1:Core MLL complex:EP300:KAT2B)
Where:
  H3K4me2-Nucleosome:MIR27A gene:RUNX1,MeR206,MeR210-RUNX1:CBFB:PRMT1:GATA1:ZFPM1:Core MLL complex:EP300:KAT2B = complex of Nucleosome with H3K4me2, RUNX1,MeR206,MeR210-RUNX1:CBFB:PRMT1:GATA1:ZFPM1:Core MLL complex:EP300:KAT2B, Ghost homologue of MIR27A gene
  H3K4me3-Nucleosome:MIR27A gene:RUNX1,MeR206,MeR210-RUNX1:CBFB:PRMT1:GATA1:ZFPM1:Core MLL complex:EP300:KAT2B = complex of Nucleosome with H3K4me3, RUNX1,MeR206,MeR210-RUNX1:CBFB:PRMT1:GATA1:ZFPM1:Core MLL complex:EP300:KAT2B, Ghost homologue of MIR27A gene
References, PMID: 22777353

Step 8: PRMT6 arginine methylates H3K4me2-Nucleosome at the MIR27A gene promoter
Equation: 4 SAM + RUNX1:CBFB:SIN3A,(SIN3B):PRMT6:HDAC1:MIR27A gene:H3K4me2-Nucleosome => 4 SAH + RUNX1:CBFB:SIN3A,(SIN3B):PRMT6:HDAC1:MIR27A gene:H3K4me2,H3R2me2a-Nucleosome
Compartment: nucleoplasm
Enzyme or catalyst: RUNX1:CBFB:SIN3A,(SIN3B):PRMT6:HDAC1:MIR27A gene:H3K4me2-Nucleosome, histone H3 methyltransferase activity (active unit: PRMT6)
Where:
  RUNX1:CBFB:SIN3A,(SIN3B):PRMT6:HDAC1:MIR27A gene:H3K4me2-Nucleosome = complex of Nucleosome with H3K4me2, RUNX1:CBFB:SIN3A(SIN3B):PRMT6:HDAC1, Ghost homologue of MIR27A gene
  RUNX1:CBFB:SIN3A,(SIN3B):PRMT6:HDAC1:MIR27A gene:H3K4me2,H3R2me2a-Nucleosome = complex of Nucleosome with H3K4me2 and H3R2me2a, RUNX1:CBFB:SIN3A(SIN3B):PRMT6:HDAC1, Ghost homologue of MIR27A gene
References, PMID: 22777353

Step 9: Core MLL complex methylates H3K4Me2-Nucleosome at the GP1BA gene promoter
Equation: H3K4me2-Nucleosome:GP1BA gene:RUNX1,MeR206,MeR210-RUNX1:CBFB:PRMT1:GATA1:ZFPM1:Core MLL complex:EP300:KAT2B + 2 SAM => 2 SAH + H3K4me3-Nucleosome:GP1BA gene:RUNX1,MeR206,MeR210-RUNX1:CBFB:PRMT1:GATA1:ZFPM1:Core MLL complex:EP300:KAT2B
Compartment: nucleoplasm
Enzyme or catalyst: H3K4me2-Nucleosome:GP1BA gene:RUNX1,MeR206,MeR210-RUNX1:CBFB:PRMT1:GATA1:ZFPM1:Core MLL complex:EP300:KAT2B, histone H3K4 methyltransferase activity (active unit: Core MLL complex)
Where:
  H3K4me2-Nucleosome:GP1BA gene:RUNX1,MeR206,MeR210-RUNX1:CBFB:PRMT1:GATA1:ZFPM1:Core MLL complex:EP300:KAT2B = complex of Nucleosome with H3K4me2, RUNX1,MeR206,MeR210-RUNX1:CBFB:PRMT1:GATA1:ZFPM1:Core MLL complex:EP300:KAT2B, Ghost homologue of GP1BA gene
  H3K4me3-Nucleosome:GP1BA gene:RUNX1,MeR206,MeR210-RUNX1:CBFB:PRMT1:GATA1:ZFPM1:Core MLL complex:EP300:KAT2B = complex of Nucleosome with H3K4me3, RUNX1,MeR206,MeR210-RUNX1:CBFB:PRMT1:GATA1:ZFPM1:Core MLL complex:EP300:KAT2B, Ghost homologue of GP1BA gene
References, PMID: 22777353

Step 10: Core MLL complex methylates H3K4Me2-Nucleosome at the THBS1 gene promoter
Equation: H3K4me2-Nucleosome:THBS1 gene:RUNX1,MeR206,MeR210-RUNX1:CBFB:PRMT1:GATA1:ZFPM1:Core MLL complex:EP300:KAT2B + 2 SAM => 2 SAH + H3K4me3-Nucleosome:THBS1 gene:RUNX1,MeR206,MeR210-RUNX1:CBFB:PRMT1:GATA1:ZFPM1:Core MLL complex:EP300:KAT2B
Compartment: nucleoplasm
Enzyme or catalyst: H3K4me2-Nucleosome:THBS1 gene:RUNX1,MeR206,MeR210-RUNX1:CBFB:PRMT1:GATA1:ZFPM1:Core MLL complex:EP300:KAT2B, histone H3K4 methyltransferase activity (active unit: Core MLL complex)
Where:
  H3K4me2-Nucleosome:THBS1 gene:RUNX1,MeR206,MeR210-RUNX1:CBFB:PRMT1:GATA1:ZFPM1:Core MLL complex:EP300:KAT2B = complex of Ghost homologue of THBS1 gene, RUNX1,MeR206,MeR210-RUNX1:CBFB:PRMT1:GATA1:ZFPM1:Core MLL complex:EP300:KAT2B, Nucleosome with H3K4me2
  H3K4me3-Nucleosome:THBS1 gene:RUNX1,MeR206,MeR210-RUNX1:CBFB:PRMT1:GATA1:ZFPM1:Core MLL complex:EP300:KAT2B = complex of Nucleosome with H3K4me3, Ghost homologue of THBS1 gene, RUNX1,MeR206,MeR210-RUNX1:CBFB:PRMT1:GATA1:ZFPM1:Core MLL complex:EP300:KAT2B
References, PMID: 22777353, 19509293

Step 11: PRMT6 arginine methylates H3K4me2-Nucleosome at the GP1BA gene promoter
Equation: RUNX1:CBFB:SIN3A,(SIN3B):PRMT6:HDAC1:GP1BA gene:H3K4me2-Nucleosome + 4 SAM => 4 SAH + RUNX1:CBFB:SIN3A,(SIN3B):PRMT6:HDAC1:GP1BA gene:H3K4me2,H3R2me2a-Nucleosome
Compartment: nucleoplasm
Enzyme or catalyst: RUNX1:CBFB:SIN3A,(SIN3B):PRMT6:HDAC1:GP1BA gene:H3K4me2-Nucleosome, histone H3 methyltransferase activity (active unit: PRMT6)
Where:
  RUNX1:CBFB:SIN3A,(SIN3B):PRMT6:HDAC1:GP1BA gene:H3K4me2-Nucleosome = complex of Nucleosome with H3K4me2, RUNX1:CBFB:SIN3A(SIN3B):PRMT6:HDAC1, Ghost homologue of GP1BA gene
  RUNX1:CBFB:SIN3A,(SIN3B):PRMT6:HDAC1:GP1BA gene:H3K4me2,H3R2me2a-Nucleosome = complex of Nucleosome with H3K4me2 and H3R2me2a, RUNX1:CBFB:SIN3A(SIN3B):PRMT6:HDAC1, Ghost homologue of GP1BA gene
References, PMID: 22777353

Members (68): A0A3Q1MAF6, A0A3Q1MEU7, A0A3Q1N7K2, A0A3Q1N7T9, A0A452DJK3, ASH2L, CBFB, E1B7N8, E1B896, E1B975, E1BAA6, E1BDE9, E1BHL3, E1BL10, E1BL49, E1BM22, E1BPK0, EP300, F1MJU1, F1MRN2, F1N6G1, F2Z4E8, F2Z4G5, G3MWH4, G3MXG1, G3MXG7, G3MXL0, G3MXT2, G3MYB1, G3MZR4, G3N011, G3N080, G3N0F3, G3N0L9, G3N1G0, G3N1R5, G3N3L9, G5E6I9, G5E6T5, GATA1, H2AC12, H2AC20, H2AC21, H2AC6, H2AJ, H2AZ2, H2B, H2BC13, H2BC26, H3-3A, H4C3, HDAC1, KAT2B, KMT2A, KMT2B, KMT2C, LOC107131750, LOC115945173, LOC528006, PRMT1, PRMT6, RBBP5, SETD1A, SETD1B, SIN3A, SIN3B, WDR5, ZFPM1

Name of the pathway: RUNX1 regulates genes involved in megakaryocyte differentiation and platelet function
Reactome R-BTA-8936459; GO: regulation of megakaryocyte differentiation (GO:0045652)

Part of: Transcriptional regulation by RUNX1

References, PMID: 12588352, 18855616, 21252065, 22777353, 2196092, 16628190, 11132103, 7787779, 20339092, 19114653, 21725049, 12576332, 21129147, 20876458, 18316480